Icam5
Organism: Mus musculus (translated from human by orthology)
Evidence: text mining, prediction, high-throughput screens or automatic expansion of pathway diagrams; not curated as such by hand
Identifier: Q60625
Protein name: Intercellular adhesion molecule 5

Text-mined or predicted regulation:
1. Prkca acts on Icam5 [NetworKIN; PMID 17570479]
2. Znf263 (Zinc finger protein 263) regulates transcription of Icam5 [PAZAR, DoRothEA confidence D; PMID 19887448]
3. Transcription factors without a cited paper, each regulates transcription of Icam5: Cebpb, Ep300, Fosl2, Foxa2, Hdac2, Hey1, Hnf4a, Hnf4g, Jun, Jund, Myc, Rxra, Sin3a, Sp1, Srebf1, Tbp, Tcf4, Usf1 [ENCODE-distal]; E2f4 [PAZAR, ReMap, DoRothEA confidence B]; E2f6 [ENCODE-distal, HOCOMOCO, ReMap, DoRothEA confidence C]; Egr1, Esr1, Fos, Gata3, Prdm14, Stat1, Tfap2c [PAZAR, DoRothEA confidence D]; Foxa1 [ENCODE-distal, PAZAR, DoRothEA confidence D]; Hmgn3, Mbd2, Mbd3 [ReMap, DoRothEA confidence D]